Glutathione metabolism in Azotobacter vinelandii DJ

Class: Sulfur metabolism. Proteins placed by automatic annotation (unreviewed entries).

Member: glutathione gamma-glutamate hydrolase (EC 3.4.19.13); gamma-glutamyltransferase (EC 2.3.2.2). Genes: Avin_03460 (C1DIA9)
  an S-substituted glutathione + H2O = an S-substituted L-cysteinylglycine + L-glutamate [RHEA:59468]
  glutathione + H2O = L-cysteinylglycine + L-glutamate [RHEA:28807]
  an N-terminal (5-L-glutamyl)-[peptide] + an alpha-amino acid = 5-L-glutamyl amino acid + an N-terminal L-alpha-aminoacyl-[peptide] [RHEA:23904]
